# GOLM1
Organism: Homo sapiens
Modification: phosphorylation
Evidence: text mining, prediction, high-throughput screens or automatic expansion of pathway diagrams; not curated as such by hand; the effect may be indirect
Protein name: Golgi membrane protein 1

Proteins and sites reported downstream:
MFF: Ser172 [Sparser; PMID 26816379]
TP53: Ser315 [REACH; PMID 33649292]